Marinimicrobium koreense C6131

Carbohydrate-active enzymes of this genome, by CAZy family (locus or protein name [GenBank protein]).
Taxonomy ID: 306545
Lineage: cellular organisms; Bacteria; Pseudomonadati; Pseudomonadota; Gammaproteobacteria; Cellvibrionales; Cellvibrionaceae; Marinimicrobium
Glycoside Hydrolases (GH) in 106 proteins; GlycosylTransferases (GT) in 43 proteins; Polysaccharide Lyases (PL) in 14 proteins; Carbohydrate Esterases (CE) in 11 proteins; Auxiliary Activitys (AA) in 2 proteins; Carbohydrate-Binding Modules (CBM) in 55 proteins

GH2
  OOT55_15830 [UZJ44110.1]
  OOT55_15375 [UZJ44023.1]
  OOT55_13270 [UZJ43621.1]
GH3
  OOT55_12010 [UZJ43376.1]
  OOT55_15815 [UZJ44107.1]
  OOT55_15270 (BglX) [UZJ44002.1]
  OOT55_06380 [UZJ46213.1]
GH5
  OOT55_01240 [UZJ44704.1]
GH5+CBM2
  OOT55_12870 [UZJ43542.1]
GH9
  OOT55_01565 [UZJ44764.1]
GH9+CBM10+CBM2
  OOT55_12855 [UZJ43539.1]
GH10
  OOT55_16065 [UZJ44155.1]
  OOT55_03125 [UZJ45064.1]
  OOT55_08050 [UZJ45988.1]
  OOT55_07890 [UZJ45958.1]
GH11
  OOT55_03105 [UZJ45060.1]
GH13
  OOT55_12445 [UZJ43462.1]
  OOT55_12470 [UZJ43467.1]
  OOT55_12455 [UZJ43464.1]
  OOT55_12475 [UZJ43468.1]
  OOT55_08810 [UZJ46132.1]
GH13+CBM20
  OOT55_15705 [UZJ44086.1]
GH13+CBM26
  OOT55_03135 [UZJ45065.1]
GH13+CBM69
  OOT55_02500 [UZJ44943.1]
GH16
  OOT55_12005 [UZJ43375.1]
GH16+CBM102
  OOT55_01485 [UZJ44748.1]
GH16+CBM2
  OOT55_08240 [UZJ46025.1]
GH19
  OOT55_03610 [UZJ45153.1]
GH20
  OOT55_13860 [UZJ43733.1]
GH20+GH19
  OOT55_13160 [UZJ43600.1]
GH23
  OOT55_05940 [UZJ45596.1]
  OOT55_06735 [UZJ45742.1]
  OOT55_07040 (MltF) [UZJ45797.1]
GH23+CBM50+CBM50+CBM50
  OOT55_05325 [UZJ45477.1]
GH24
  OOT55_03080 [UZJ45055.1]
GH26
  OOT55_06305 [UZJ45661.1]
GH26+CBM6
  OOT55_01250 [UZJ44706.1]
GH26+CBM6+CBM6
  OOT55_01245 [UZJ44705.1]
GH28
  OOT55_16250 [UZJ44192.1]
  OOT55_09290 [UZJ42849.1]
  OOT55_07530 [UZJ45893.1]
GH31
  OOT55_02605 [UZJ44964.1]
GH32
  OOT55_09140 [UZJ42820.1]
  OOT55_09220 [UZJ42835.1]
GH32+CBM38+CBM38
  OOT55_09135 [UZJ42819.1]
GH32+CBM38+GH32
  OOT55_05055 [UZJ45424.1]
GH43
  OOT55_02510 [UZJ44945.1]
  OOT55_00065 [UZJ44490.1]
  OOT55_00070 [UZJ44491.1]
  OOT55_06090 [UZJ45625.1]
  OOT55_13275 [UZJ43622.1]
  OOT55_06950 [UZJ45781.1]
  OOT55_17715 (fragment) [UZJ46280.1]
GH43+CBM13
  OOT55_03070 [UZJ45053.1]
GH43+CBM13+CBM13
  OOT55_00105 [UZJ44498.1]
GH43+CBM42
  OOT55_03555 [UZJ45143.1]
GH43+CBM6+CBM2+CBM22+GH10
  OOT55_17530 [UZJ44436.1]
GH43+CBM91
  OOT55_15045 [UZJ43959.1]
  OOT55_16390 [UZJ44220.1]
  OOT55_16400 [UZJ44222.1]
  OOT55_08300 [UZJ46037.1]
GH49
  OOT55_16020 [UZJ44146.1]
GH51
  OOT55_00405 [UZJ44551.1]
GH57
  OOT55_05180 [UZJ45449.1]
GH65
  OOT55_00555 [UZJ44579.1]
GH67
  OOT55_09930 [UZJ42969.1]
GH73
  OOT55_03865 (FlgJ) [UZJ45202.1]
GH77
  OOT55_05175 (MalQ) [UZJ45448.1]
GH81
  OOT55_12050 [UZJ43384.1]
GH84
  OOT55_02940 [UZJ45029.1]
GH95
  OOT55_16405 [UZJ44223.1]
  OOT55_06710 (fragment) [UZJ45737.1]
GH97
  OOT55_09165 [UZJ42824.1]
  OOT55_00100 [UZJ44497.1]
  OOT55_00340 [UZJ46285.1]
GH103
  OOT55_09575 (MltB) [UZJ42902.1]
  OOT55_08305 [UZJ46038.1]
GH105
  OOT55_15885 [UZJ44121.1]
  OOT55_15995 [UZJ44141.1]
  OOT55_17585 [UZJ44447.1]
  OOT55_02620 [UZJ44967.1]
  OOT55_09295 [UZJ42850.1]
  OOT55_11640 [UZJ43303.1]
  OOT55_02590 [UZJ44961.1]
GH115
  OOT55_17725 [UZJ44472.1]
GH130
  OOT55_15770 [UZJ44098.1]
  OOT55_04265 [UZJ45277.1]
GH144
  OOT55_15265 [UZJ44001.1]
GH146
  OOT55_00075 [UZJ44492.1]
GH158
  OOT55_01625 [UZJ44776.1]
GH182
  OOT55_13280 [UZJ43623.1]
GHnc
  OOT55_11310 [UZJ43238.1]
  OOT55_04955 [UZJ45405.1]
  OOT55_05440 (MltG) [UZJ45498.1]
  OOT55_09570 [UZJ42901.1]
GT1
  OOT55_07415 [UZJ45871.1]
GT2
  OOT55_14785 [UZJ43910.1]
  OOT55_04635 [UZJ45348.1]
  OOT55_14815 [UZJ43916.1]
  OOT55_14800 [UZJ43913.1]
  OOT55_14825 [UZJ43918.1]
  OOT55_04630 [UZJ45347.1]
  OOT55_04605 [UZJ45342.1]
  OOT55_10990 [UZJ43176.1]
  OOT55_03785 [UZJ45186.1]
GT2+GT4
  OOT55_04595 [UZJ45340.1]
GT2+GT4+GT2
  OOT55_04535 [UZJ45328.1]
GT4
  OOT55_04260 [UZJ45276.1]
  OOT55_14790 [UZJ43911.1]
  OOT55_04255 [UZJ45275.1]
  OOT55_14430 [UZJ43842.1]
  OOT55_04565 [UZJ45334.1]
  OOT55_02795 [UZJ45000.1]
  OOT55_10465 (SenB) [UZJ43074.1]
  OOT55_04610 [UZJ45343.1]
  OOT55_14835 [UZJ43920.1]
  OOT55_14810 [UZJ43915.1]
  OOT55_12425 [UZJ43458.1]
  OOT55_07360 [UZJ45860.1]
GT5
  OOT55_05195 (GlgA) [UZJ45452.1]
GT19
  OOT55_07255 (LpxB) [UZJ45839.1]
GT25+GT2
  OOT55_04570 [UZJ45335.1]
GT28
  OOT55_08525 (MurG) [UZJ46229.1]
GT30
  OOT55_11225 (WaaA) [UZJ43221.1]
GT35
  OOT55_08070 (GlgP) [UZJ45992.1]
GT39
  OOT55_08320 [UZJ46041.1]
GT51
  OOT55_11435 [UZJ43262.1]
  OOT55_16170 (PbpC) [UZJ44176.1]
  OOT55_09070 (MrcB) [UZJ46179.1]
GT81
  OOT55_08815 [UZJ46133.1]
GT119
  OOT55_09580 (RodA) [UZJ42903.1]
  OOT55_08530 (FtsW) [UZJ46080.1]
GT121
  OOT55_10980 [UZJ43174.1]
GTnc
  OOT55_02920 [UZJ45025.1]
  OOT55_13400 [UZJ43646.1]
PL1
  OOT55_14080 [UZJ43775.1]
  OOT55_16540 [UZJ44250.1]
  OOT55_14085 [UZJ43776.1]
PL1+PL1
  OOT55_13380 [UZJ43642.1]
PL9
  OOT55_08845 [UZJ46138.1]
PL10
  OOT55_03175 [UZJ45073.1]
  OOT55_09025 (PelA) [UZJ46171.1]
PL11
  OOT55_02560 [UZJ44955.1]
PL11+CBM35
  OOT55_02575 [UZJ44958.1]
PL26
  OOT55_02610 [UZJ44965.1]
  OOT55_02585 [UZJ44960.1]
PL42
  OOT55_02565 [UZJ44956.1]
CE4
  OOT55_15500 (PuuE) [UZJ44047.1]
CE8
  OOT55_05595 [UZJ45527.1]
  OOT55_15945 [UZJ44131.1]
  OOT55_10440 [UZJ43069.1]
CE9
  OOT55_00500 (NagA) [UZJ44568.1]
CE11
  OOT55_08495 (LpxC) [UZJ46075.1]
CE12
  OOT55_02615 [UZJ44966.1]
  OOT55_08880 [UZJ46145.1]
CE12+CE12
  OOT55_02630 (fragment) [UZJ44969.1]
CE20
  OOT55_14010 [UZJ43761.1]
  OOT55_00330 [UZJ44537.1]
AA10+CBM2
  OOT55_12490 [UZJ43471.1]
AA10+CBM5
  OOT55_15595 [UZJ44066.1]
CBM2+CBM10+GH5
  OOT55_16550 [UZJ44251.1]
CBM2+CBM10+GH6
  OOT55_12865 [UZJ43541.1]
CBM2+GH5
  OOT55_01995 [UZJ44847.1]
CBM4
  OOT55_07895 [UZJ45959.1]
CBM6+CBM6
  OOT55_02090 [UZJ44865.1]
CBM13
  OOT55_12100 [UZJ43394.1]
CBM15
  OOT55_08905 [UZJ46150.1]
CBM26+CBM26
  OOT55_14185 [UZJ43796.1]
CBM32+CBM32+CBM32
  OOT55_12875 [UZJ43543.1]
CBM32+CBM56
  OOT55_03940 [UZJ45216.1]
CBM32+CBM6+GH16
  OOT55_03120 [UZJ45063.1]
CBM35+PL1
  OOT55_13385 [UZJ43643.1]
CBM35+PL10
  OOT55_16530 (PelA) [UZJ44248.1]
CBM38+CBM38+CBM38+CBM38
  OOT55_09145 [UZJ42821.1]
CBM38+CBM38+GH32
  OOT55_09205 [UZJ42832.1]
CBM48+GH13
  OOT55_12485 (PulA) [UZJ43470.1]
  OOT55_05190 (GlgB) [UZJ45451.1]
CBM50
  OOT55_10230 [UZJ43027.1]
  OOT55_14115 [UZJ43782.1]
  OOT55_06775 [UZJ45750.1]
CBM60
  OOT55_09915 [UZJ46240.1]
CBM73+CBM5+GH18
  OOT55_13820 [UZJ43725.1]
CBM85+GH10
  OOT55_11200 [UZJ43216.1]
CBM108
  OOT55_09730 [UZJ42933.1]